# Tyrosine metabolism - Micropterus salmoides (largemouth bass)
KEGG pathway msam00350
Organism: Micropterus salmoides (largemouth bass) (Eukaryotes > Animals > Fishes > other Teleostei)
The steps and any description are KEGG's general ones. This genome's genes are matched to them by orthology.
Class: Metabolism > Amino acid metabolism

Tyrosine degradation, tyrosine => homogentisate (module M00044, complete in this genome)
1. L-Tyrosine => 3-(4-Hydroxyphenyl)pyruvate. L-Tyrosine + 2-Oxoglutarate <=> 3-(4-Hydroxyphenyl)pyruvate + L-Glutamate (R00734, EC 2.6.1.1, 2.6.1.5). Catalysed by tyrosine aminotransferase: tat (119893226); aspartate aminotransferase, cytoplasmic: 119898188, got1 (119917270), got1l1 (119891996); aspartate aminotransferase, mitochondrial: 119890997. Alternatively: L-Tyrosine + H2O + Oxygen <=> 3-(4-Hydroxyphenyl)pyruvate + Ammonia + Hydrogen peroxide (R00729, EC 1.4.3.2). Catalysed by L-amino-acid oxidase: il4i1 (119882627), 119918947, 119918948, 119912615, 119912745, 119896366.
2. 3-(4-Hydroxyphenyl)pyruvate => Homogentisate. 3-(4-Hydroxyphenyl)pyruvate + Oxygen <=> Homogentisate + CO2 (R02521, EC 1.13.11.27). Catalysed by 4-hydroxyphenylpyruvate dioxygenase: hpdb (119892439), hpda (119895910).
3. Homogentisate => 4-Maleylacetoacetate. Homogentisate + Oxygen <=> 4-Maleylacetoacetate (R02519, EC 1.13.11.5). Catalysed by homogentisate 1,2-dioxygenase: 119911736, hgd (119908883).
4. 4-Maleylacetoacetate <=> 4-Fumarylacetoacetate (R03181, EC 5.2.1.2). Catalysed by maleylacetoacetate isomerase: gstz1 (119909982).
5. 4-Fumarylacetoacetate => Acetoacetate + Fumarate. Acetoacetate + Fumarate <=> 4-Fumarylacetoacetate + H2O (R01364, EC 3.7.1.2). Catalysed by fumarylacetoacetase: fah (119882899).

Catecholamine biosynthesis, tyrosine => dopamine => noradrenaline => adrenaline (module M00042, complete in this genome)
1. L-Tyrosine => 3,4-Dihydroxy-L-phenylalanine. L-Tyrosine + Oxygen <=> 3,4-Dihydroxy-L-phenylalanine + H2O (R00731, EC 1.14.18.1). Catalysed by tyrosinase: tyr (119883400), 119895337. Alternatively: Tetrahydrobiopterin + L-Tyrosine + Oxygen <=> 3,4-Dihydroxy-L-phenylalanine + Dihydrobiopterin + H2O (R01815, EC 1.14.16.2). Catalysed by tyrosine 3-monooxygenase: th2 (119917964), th (119894432).
2. 3,4-Dihydroxy-L-phenylalanine => Dopamine. 3,4-Dihydroxy-L-phenylalanine <=> Dopamine + CO2 (R02080, EC 4.1.1.28). Catalysed by aromatic-L-amino-acid/L-tryptophan decarboxylase: ddc (119897905).
3. Dopamine => L-Noradrenaline. Dopamine + 2 Ascorbate + Oxygen <=> L-Noradrenaline + 2 Monodehydroascorbate + H2O (R02535, EC 1.14.17.1). Catalysed by dopamine beta-monooxygenase: 119882201, dbh (119914708).
4. L-Noradrenaline => L-Adrenaline. S-Adenosyl-L-methionine + L-Noradrenaline <=> S-Adenosyl-L-homocysteine + L-Adrenaline (R02533, EC 2.1.1.28). Catalysed by phenylethanolamine N-methyltransferase: 119916634.

Thyroid hormone biosynthesis, tyrosine => triiodothyronine/thyroxine (module M00043, complete in this genome)
1. L-Tyrosine => 3-Iodo-L-tyrosine. Hydroiodic acid + 3-Iodo-L-tyrosine <=> Iodine + L-Tyrosine (R03539, EC 1.11.1.8). Catalysed by thyroid peroxidase: tpo (119910842), epx (119893789).
2. 3-Iodo-L-tyrosine => 3,5-Diiodo-L-tyrosine. Hydroiodic acid + 3,5-Diiodo-L-tyrosine <=> 3-Iodo-L-tyrosine + Iodine (R03973, EC 1.11.1.8). Catalysed by thyroid peroxidase: tpo, epx.
3. 3,5-Diiodo-L-tyrosine => Triiodothyronine. 3-Iodo-L-tyrosine + 3,5-Diiodo-L-tyrosine + Hydrogen peroxide <=> Triiodothyronine + Dehydroalanine + 2 H2O (R03953, EC 1.11.1.8). Catalysed by thyroid peroxidase: tpo, epx.
4. From the product of step 2: 3,5-Diiodo-L-tyrosine => Thyroxine. 2 3,5-Diiodo-L-tyrosine + Hydrogen peroxide <=> Thyroxine + Dehydroalanine + 2 H2O (R03208, EC 1.11.1.8). Catalysed by thyroid peroxidase: tpo, epx.

Further reactions
  3,4-Dihydroxyphenylacetaldehyde => 3,4-Dihydroxyphenylacetate. 3,4-Dihydroxyphenylacetaldehyde + NAD+ + H2O <=> 3,4-Dihydroxyphenylacetate + NADH + H+ (R03300, EC 1.2.1.5). Catalysed by aldehyde dehydrogenase (NAD(P)+): aldh3b4 (119892309), aldh3b1 (119896428).
  3,4-Dihydroxyphenylacetate => Homovanillate. S-Adenosyl-L-methionine + 3,4-Dihydroxyphenylacetate <=> S-Adenosyl-L-homocysteine + Homovanillate (R03304, EC 2.1.1.6). Catalysed by catechol O-methyltransferase: tomt (119883576), comta (119905549), 119886699, 119886780, 119888919.
  3,4-Dihydroxyphenylacetaldehyde => 3,4-Dihydroxyphenylacetate. 3,4-Dihydroxyphenylacetaldehyde + NADP+ + H2O <=> 3,4-Dihydroxyphenylacetate + NADPH + H+ (R03302, EC 1.2.1.5). Catalysed by aldehyde dehydrogenase (NAD(P)+): aldh3b4, aldh3b1.
  L-Dopachrome <=> 5,6-Dihydroxyindole-2-carboxylate (R03673, EC 5.3.3.12). Catalysed by dopachrome tautomerase: dct (119904151).
  5,6-Dihydroxyindole-2-carboxylate => 5,6-Indolequinone-2-carboxylic acid. 2 5,6-Dihydroxyindole-2-carboxylate + Oxygen <=> 2 5,6-Indolequinone-2-carboxylic acid + 2 H2O (R08965, EC 1.14.18.-). Catalysed by tyrosinase-related protein 1: tyrp1b (119899129), 119912504.
  5,6-Dihydroxyindole => Indole-5,6-quinone. 2 5,6-Dihydroxyindole + Oxygen <=> 2 Indole-5,6-quinone + 2 H2O (R04884, EC 1.14.18.1). Catalysed by tyrosinase: tyr, 119895337.
  L-Tyrosine => Tyramine. L-Tyrosine <=> Tyramine + CO2 (R00736, EC 4.1.1.28). Catalysed by aromatic-L-amino-acid/L-tryptophan decarboxylase: ddc.
  Tyramine => 4-Hydroxyphenylacetaldehyde. Tyramine + H2O + Oxygen <=> 4-Hydroxyphenylacetaldehyde + Ammonia + Hydrogen peroxide (R02382, EC 1.4.3.21, 1.4.3.4). Catalysed by monoamine oxidase: maoa (119904600), si:ch211-127i16.2 (119915066); primary-amine oxidase: aoc2 (119918397).
  4-Hydroxyphenylacetaldehyde <=> 4-Hydroxyphenylacetate. 4-Hydroxyphenylacetaldehyde + NAD+ + H2O <=> 4-Hydroxyphenylacetate + NADH + H+ (R02695, EC 1.2.1.5). Catalysed by aldehyde dehydrogenase (NAD(P)+): aldh3b4, aldh3b1.
  3-Fumarylpyruvate => Pyruvate + Fumarate. 3-Fumarylpyruvate + H2O <=> Fumarate + Pyruvate (R01085, EC 3.7.1.5). Catalysed by acylpyruvate hydrolase: fahd1 (119889065), 119896359.
  Gentisate aldehyde => 2,5-Dihydroxybenzoate. 2,5-Dihydroxybenzoate + Hydrogen peroxide <=> Gentisate aldehyde + Oxygen + H2O (R02657, EC 1.2.3.1). Catalysed by aldehyde oxidase: aox6 (119905158).
  4-Hydroxyphenylacetaldehyde <=> 4-Hydroxyphenylacetate. 4-Hydroxyphenylacetaldehyde + NADP+ + H2O <=> 4-Hydroxyphenylacetate + NADPH + H+ (R02697, EC 1.2.1.5). Catalysed by aldehyde dehydrogenase (NAD(P)+): aldh3b4, aldh3b1.
  L-Tyrosine => Dopaquinone. 3,4-Dihydroxy-L-phenylalanine + L-Tyrosine + Oxygen <=> Dopaquinone + 3,4-Dihydroxy-L-phenylalanine + H2O (R02078, EC 1.14.18.1). Catalysed by tyrosinase: tyr, 119895337.
  3-(4-Hydroxyphenyl)pyruvate <=> 2-Hydroxy-3-(4-hydroxyphenyl)propenoate (R03342, EC 5.3.2.1). Catalysed by phenylpyruvate tautomerase: 119887751, 119888943.
  Dopamine => 3,4-Dihydroxyphenylacetaldehyde. Dopamine + H2O + Oxygen <=> 3,4-Dihydroxyphenylacetaldehyde + Ammonia + Hydrogen peroxide (R04300, EC 1.4.3.21, 1.4.3.4). Catalysed by monoamine oxidase: maoa, si:ch211-127i16.2; primary-amine oxidase: aoc2.
  Dopamine => 3-Methoxytyramine. S-Adenosyl-L-methionine + Dopamine <=> S-Adenosyl-L-homocysteine + 3-Methoxytyramine (R04301, EC 2.1.1.6). Catalysed by catechol O-methyltransferase: tomt, comta, 119886699, 119886780, 119888919.
  3-Methoxytyramine => 3-Methoxy-4-hydroxyphenylacetaldehyde. 3-Methoxytyramine + H2O + Oxygen <=> 3-Methoxy-4-hydroxyphenylacetaldehyde + Hydrogen peroxide + Ammonia (R04890, EC 1.4.3.4). Catalysed by monoamine oxidase: maoa, si:ch211-127i16.2.
  3-Methoxy-4-hydroxyphenylacetaldehyde => Homovanillate. 3-Methoxy-4-hydroxyphenylacetaldehyde + NAD+ + H2O <=> Homovanillate + NADH + H+ (R04888, EC 1.2.1.5). Catalysed by aldehyde dehydrogenase (NAD(P)+): aldh3b4, aldh3b1.
  3-Methoxy-4-hydroxyphenylacetaldehyde => Homovanillate. 3-Methoxy-4-hydroxyphenylacetaldehyde + NADP+ + H2O <=> Homovanillate + NADPH + H+ (R04889, EC 1.2.1.5). Catalysed by aldehyde dehydrogenase (NAD(P)+): aldh3b4, aldh3b1.
  L-Noradrenaline => 3,4-Dihydroxymandelaldehyde. L-Noradrenaline + H2O + Oxygen <=> 3,4-Dihydroxymandelaldehyde + Ammonia + Hydrogen peroxide (R02532, EC 1.4.3.4). Catalysed by monoamine oxidase: maoa, si:ch211-127i16.2.
  3,4-Dihydroxymandelaldehyde <=> 3,4-Dihydroxymandelate. 3,4-Dihydroxymandelaldehyde + NAD+ + H2O <=> 3,4-Dihydroxymandelate + NADH + H+ (R04882, EC 1.2.1.5). Catalysed by aldehyde dehydrogenase (NAD(P)+): aldh3b4, aldh3b1.
  3,4-Dihydroxymandelate <=> 3-Methoxy-4-hydroxymandelate. S-Adenosyl-L-methionine + 3,4-Dihydroxymandelate <=> S-Adenosyl-L-homocysteine + 3-Methoxy-4-hydroxymandelate (R04887, EC 2.1.1.6). Catalysed by catechol O-methyltransferase: tomt, comta, 119886699, 119886780, 119888919.
  3,4-Dihydroxymandelaldehyde <=> 3,4-Dihydroxymandelate. 3,4-Dihydroxymandelaldehyde + NADP+ + H2O <=> 3,4-Dihydroxymandelate + NADPH + H+ (R04883, EC 1.2.1.5). Catalysed by aldehyde dehydrogenase (NAD(P)+): aldh3b4, aldh3b1.
  L-Noradrenaline => L-Normetanephrine. S-Adenosyl-L-methionine + L-Noradrenaline <=> S-Adenosyl-L-homocysteine + L-Normetanephrine (R02534, EC 2.1.1.6). Catalysed by catechol O-methyltransferase: tomt, comta, 119886699, 119886780, 119888919.
  L-Normetanephrine => 3-Methoxy-4-hydroxyphenylglycolaldehyde. L-Normetanephrine + H2O + Oxygen <=> 3-Methoxy-4-hydroxyphenylglycolaldehyde + Ammonia + Hydrogen peroxide (R04893, EC 1.4.3.4). Catalysed by monoamine oxidase: maoa, si:ch211-127i16.2.
  3-Methoxy-4-hydroxyphenylglycolaldehyde => 3-Methoxy-4-hydroxymandelate. 3-Methoxy-4-hydroxyphenylglycolaldehyde + NAD+ + H2O <=> 3-Methoxy-4-hydroxymandelate + NADH + H+ (R04891, EC 1.2.1.5). Catalysed by aldehyde dehydrogenase (NAD(P)+): aldh3b4, aldh3b1.
  3-Methoxy-4-hydroxyphenylglycolaldehyde => 3-Methoxy-4-hydroxymandelate. 3-Methoxy-4-hydroxyphenylglycolaldehyde + NADP+ + H2O <=> 3-Methoxy-4-hydroxymandelate + NADPH + H+ (R04892, EC 1.2.1.5). Catalysed by aldehyde dehydrogenase (NAD(P)+): aldh3b4, aldh3b1.
  L-Adrenaline => 3,4-Dihydroxymandelaldehyde. L-Adrenaline + H2O + Oxygen <=> 3,4-Dihydroxymandelaldehyde + Methylamine + Hydrogen peroxide (R02919, EC 1.4.3.4). Catalysed by monoamine oxidase: maoa, si:ch211-127i16.2.
  L-Adrenaline => L-Metanephrine. S-Adenosyl-L-methionine + L-Adrenaline <=> S-Adenosyl-L-homocysteine + L-Metanephrine (R02920, EC 2.1.1.6). Catalysed by catechol O-methyltransferase: tomt, comta, 119886699, 119886780, 119888919.
  L-Metanephrine => 3-Methoxy-4-hydroxyphenylglycolaldehyde. L-Metanephrine + H2O + Oxygen <=> 3-Methoxy-4-hydroxyphenylglycolaldehyde + Hydrogen peroxide + Methylamine (R04894, EC 1.4.3.4). Catalysed by monoamine oxidase: maoa, si:ch211-127i16.2.
  3,4-Dihydroxyphenylethyleneglycol <=> 3,4-Dihydroxymandelaldehyde. 3,4-Dihydroxyphenylethyleneglycol + NAD+ <=> 3,4-Dihydroxymandelaldehyde + NADH + H+ (R04880, EC 1.1.1.1). Catalysed by S-(hydroxymethyl)glutathione dehydrogenase / alcohol dehydrogenase: 119888261, 119888263, 119910194, 119910195, 119910199.
  3,4-Dihydroxyphenylethyleneglycol => 3-Methoxy-4-hydroxyphenylethyleneglycol. S-Adenosyl-L-methionine + 3,4-Dihydroxyphenylethyleneglycol <=> S-Adenosyl-L-homocysteine + 3-Methoxy-4-hydroxyphenylethyleneglycol (R04881, EC 2.1.1.6). Catalysed by catechol O-methyltransferase: tomt, comta, 119886699, 119886780, 119888919.

Compounds on the reference map, across all species
Pyruvate; Succinate; L-Tyrosine; Fumarate; Phenol; Acetoacetate; Succinate semialdehyde; 3,4-Dihydroxy-L-phenylalanine; Tyramine; Hydroquinone; Homogentisate; L-Noradrenaline; 2,5-Dihydroxybenzoate; 4-Hydroxyphenylacetate; L-Adrenaline; 4-Coumarate; Dopaquinone; 4-Maleylacetoacetate; 3,5-Diiodo-L-tyrosine; 4-Fumarylacetoacetate; 3,4-Dihydroxyphenylacetate; 3-(4-Hydroxyphenyl)pyruvate; Maleic acid; L-Dopachrome; Thyroxine; Rosmarinate; Maleylpyruvate; N-Methyltyramine; Triiodothyronine; 3-Fumarylpyruvate; 3-Iodo-L-tyrosine; 2-Oxohept-3-enedioate; 4-Chlorophenylacetate; Dopamine; 4-Hydroxyphenylacetaldehyde; (R)-3-(4-Hydroxyphenyl)lactate; 3,4-Dihydroxyphenylacetaldehyde; 3-(3,4-Dihydroxyphenyl)pyruvate; 5-Carboxy-2-oxohept-3-enedioate; 5,6-Dihydroxyindole-2-carboxylate; 5-Carboxymethyl-2-hydroxymuconate; 3-Amino-3-(4-hydroxyphenyl)propanoate; 2-Hydroxy-5-carboxymethylmuconate semialdehyde; 4-(L-Alanin-3-yl)-2-hydroxy-cis,cis-muconate 6-semialdehyde; 5-(L-Alanin-3-yl)-2-hydroxy-cis,cis-muconate 6-semialdehyde; 4-Hydroxyphenylacetyl-CoA; 2-Hydroxy-3-(4-hydroxyphenyl)propenoate; 3,4-Dihydroxyphenylethyleneglycol; 3,4-Dihydroxymandelaldehyde; 5,6-Dihydroxyindole; Indole-5,6-quinone; 3,4-Dihydroxymandelate; 3-Methoxy-4-hydroxyphenylacetaldehyde; Homovanillate; 3-Methoxy-4-hydroxyphenylglycolaldehyde; 3-Methoxy-4-hydroxymandelate; Gentisate aldehyde; 3-Methoxytyramine; L-Metanephrine; L-Normetanephrine; 3-Hydroxyphenylacetate; 3-Methoxy-4-hydroxyphenylethyleneglycol; 4-Hydroxyphenylacetylglutamic acid; p-Hydroxyphenylacetylglycine; 2-Hydroxyhepta-2,4-dienedioate; 2-Carboxy-2,3-dihydro-5,6-dihydroxyindole; 4-Hydroxyphenylethanol; Salidroside; Stizolobate; Stizolobinate; Hordenine; 2,4-Dihydroxyhept-2-enedioate; 3,4-Dihydroxyphenylpropanoate; Cysteinyldopa; Phaeomelanin; Eumelanin; 5,6-Indolequinone-2-carboxylic acid; (R)-3-(3,4-Dihydroxyphenyl)lactate

Modules complete in this genome
  Thyroid hormone biosynthesis, tyrosine => triiodothyronine/thyroxine (M00043)
  Catecholamine biosynthesis, tyrosine => dopamine => noradrenaline => adrenaline (M00042)
  Tyrosine degradation, tyrosine => homogentisate (M00044)

Related pathways
  Citrate cycle (TCA cycle); Phenylalanine metabolism; Phenylalanine, tyrosine and tryptophan biosynthesis; Pyruvate metabolism; Butanoate metabolism
